NAD(+) biosynthesis in Eleutherodactylus coqui

Class: Cofactor biosynthesis. Proteins placed by automatic annotation (unreviewed entries).

Sub-pathway: nicotinamide D-ribonucleotide from 5-phospho-alpha-D-ribose 1-diphosphate and nicotinamide
Step 1 of 1: nicotinamide phosphoribosyltransferase (EC 2.4.2.12). Genes: GDO78_005761 (A0A8J6FNR3)
  beta-nicotinamide D-ribonucleotide + diphosphate = 5-phospho-alpha-D-ribose 1-diphosphate + nicotinamide + H(+) [RHEA:16149]

Sub-pathway: nicotinate D-ribonucleotide from nicotinate
Step 1 of 1: nicotinate phosphoribosyltransferase (EC 6.3.4.21). Genes: GDO78_020828 (A0A8J6EBP6), GDO78_016821 (A0A8J6ECS8)
  5-phospho-alpha-D-ribose 1-diphosphate + nicotinate + ATP + H2O = nicotinate beta-D-ribonucleotide + ADP + phosphate + diphosphate [RHEA:36163]

Sub-pathway: quinolinate from L-kynurenine
Step 3 of 3: 3-hydroxyanthranilate 3,4-dioxygenase (EC 1.13.11.6). Genes: HAAO (GDO78_014301, A0A8J6EMG4)
  3-hydroxyanthranilate + O2 = (2Z,4Z)-2-amino-3-carboxymuconate 6-semialdehyde [RHEA:17953]

Sub-pathway: nicotinate D-ribonucleotide from quinolinate
Step 1 of 1: nicotinate-nucleotide diphosphorylase (carboxylating) (EC 2.4.2.19). Genes: GDO78_006141 (A0A8J6FQ23)
  nicotinate beta-D-ribonucleotide + CO2 + diphosphate = quinolinate + 5-phospho-alpha-D-ribose 1-diphosphate + 2 H(+) [RHEA:12733]

Sub-pathway: deamido-NAD(+) from nicotinate D-ribonucleotide
Step 1 of 1: nicotinate-nucleotide adenylyltransferase (EC 2.7.7.18); nicotinamide-nucleotide adenylyltransferase (EC 2.7.7.1). Genes: GDO78_011257 (A0A8J6F900), GDO78_009163 (A0A8J6F9D8)
  nicotinate beta-D-ribonucleotide + ATP + H(+) = deamido-NAD(+) + diphosphate [RHEA:22860]
  beta-nicotinamide D-ribonucleotide + ATP + H(+) = diphosphate + NAD(+) [RHEA:21360]

Sub-pathway: NAD(+) from deamido-NAD(+) (L-Gln route)
Step 1 of 1: NAD(+) synthase (glutamine-hydrolyzing) (EC 6.3.5.1). Genes: GDO78_022853 (A0A8J6EMT1)
  deamido-NAD(+) + L-glutamine + ATP + H2O = L-glutamate + AMP + diphosphate + NAD(+) + H(+) [RHEA:24384]

Not placed at a step:
Other members. Genes: GDO78_020387 (A0A8J6BBR1), GDO78_022700 (A0A8J6JRP8)
